Energy Metabolism in Desulfuromonas thiophila DSM 8987
Subsystem of EMBL GEMs Desulfuromonas thiophila DSM 8987, a genome-scale metabolic model of Desulfuromonas thiophila DSM 8987. It holds 10 reactions and 13 genes.
The model file names no subsystems; reactions are grouped by the subsystem or pathway that their identifiers have in BiGG, VMH, KEGG or MetaCyc, so a group may be only a fragment of its pathway.

- 2 Fe3+ [extracellular space] + Ubiquinol [cytosol] => 2 Fe2+ [extracellular space] + 2 H+ [extracellular space] + Ubiquinone [cytosol]. Quinon:iron(III) oxidoreductase, no gene assigned.
- 2 Flavodoxin reduced + H+ + NADH + 2 NADP+ <=> 2 Flavodoxin semi oxidized + NAD+ + 2 NADPH in the cytosol. Flavodoxin : nadp reductase, encoded by WP_092076865.1 and WP_092076867.1.
- H+ + NADH + 2 NADP+ + Ferredoxin (reduced form 4:2) => NAD+ + 2 NADPH + Ferredoxin (oxidized form 4:2) in the cytosol. Ferredoxin : nadp reductase, encoded by WP_092076865.1 and WP_092076867.1.
- 3 H+ [cytosol] + NADH [cytosol] + Ubiquinone [cytosol] => NAD+ [cytosol] + 2 H+ [extracellular space] + Ubiquinol [cytosol]. NADH dehydrogenase, encoded by WP_092076684.1.
- 4 H+ [cytosol] + 0.5 O2 [cytosol] + 2 Ferrocytochrome C [cytosol] => H2O [cytosol] + 2 H+ [periplasm] + 2 Ferricytochrome c [cytosol]. Cytochrome-c oxidase (2 protons translocated) periplasm (EC 1.9.3.1), no gene assigned.
- Ferrocytochrome c C42H53FeN8O6S2 + Ferricytochrome c <=> Ferricytochrome b + Ferrocytochrome C in the cytosol. Cytochrome b Cytochrome c electron transfer, encoded by WP_092077150.1.
- Menaquinol 8 [cytosol] + 2 Ferricytochrome b [cytosol] => Menaquinone 8 [cytosol] + 2 H+ [periplasm] + 2 Ferrocytochrome c C42H53FeN8O6S2 [cytosol]. Cytochrome b Menaquinone oxidoreductase, encoded by WP_092075568.1.
- H+ [cytosol] + Menaquinol 8 [cytosol] + 2 Ferricytochrome c [cytosol] => Menaquinone 8 [cytosol] + 3 H+ [periplasm] + 2 Ferrocytochrome C [cytosol]. Menaquinone cytochrome oxidoreductase (periplasmic) 3 proton translocated / 2e-, encoded by WP_092079248.1 and WP_092079251.1 and WP_092079254.1 and WP_092079257.1 and WP_092079260.1 and WP_092079340.1.
- NADH + 2 Rubredoxin oxidized => H+ + NAD+ + 2 Rubredoxin reduced in the cytosol. Rubredoxin oxidoreductase, encoded by WP_092075900.1 and WP_092080327.1.
- 4 H+ + O2 + 4 Rubredoxin reduced => 2 H2O + 4 Rubredoxin oxidized in the cytosol. Rubredoxin oxygen reductase, no gene assigned.